Organism: Dioscorea dumetorum
Source: MapMan bin assignment (PLAZA 5.0)

Subgroup 1 (4):
DDU256G0575, DDU469G0044, DDU500G0302, DDU724G0003

MapMan bin: Chromatin organisation > DNA methylation > cytosine methylation reader activities
Identifier: 12.5.4
Parent bin: Chromatin organisation > DNA methylation
Child terms with annotated genes: Chromatin organisation > DNA methylation > cytosine methylation reader activities > methylation reader (MBD1-4/12) (4)
